436397.5 (emmamglass/ProbioticsAndWomensHealth): Taurine and hypotaurine metabolism
Organism: Streptomyces sudanensis
4 reactions and 6 genes.
The model file names no subsystems; reactions are grouped by the subsystem or pathway that their identifiers have in BiGG, VMH, KEGG or MetaCyc, so a group may be only a fragment of its pathway.
Gene identifiers with a prefix, such as sur:STAUR_1688, appear to be sequence matches in KEGG and can belong to other species.

- Taurine + O2 + 2-Oxoglutarate -> Aminoacetaldehyde + CO2 + Succinate + Sulfite in the cytosol. Taurine, 2-oxoglutarate:O2 oxidoreductase (sulfite-forming) (EC 1.14.11.17), encoded by sur:STAUR_1688 or sro:Sros_9237.
- Phosphate + Acetyl-CoA <-> CoA + Acetylphosphate in the cytosol. Acetyl-Coa:Phosphate Acetyltransferase (EC 2.3.1.8), encoded by srn:A4G23_04007.
- ATP + Acetate <-> ADP + Acetylphosphate in the cytosol. Acetate Kinase (Ec:2.7.2.1) (EC 2.7.2.15), encoded by srn:A4G23_04006.
- (5-L-Glutamyl)-peptide + Taurine <-> 5-Glutamyl-taurine + Peptide in the cytosol. (5-L-Glutamyl)-Peptide:Taurine 5-Glutamyltransferase (EC 2.3.2.2), encoded by amd:AMED_0106 or srn:A4G23_04879.

Genes: sur:STAUR_1688, sro:Sros_9237, srn:A4G23_04007, amd:AMED_0106, srn:A4G23_04879, srn:A4G23_04006